Organism: Solanum lycopersicum
Source: MapMan bin assignment (MapMan store resource 539)

Genes assigned to this bin (1):
- Solyc06g007210

MapMan bin: Protein biosynthesis > ribosome biogenesis > large ribosomal subunit (LSU) > LSU proteome > component eL41
Identifier: 17.1.2.1.43
Parent bin: Protein biosynthesis > ribosome biogenesis > large ribosomal subunit (LSU) > LSU proteome
